Organism: Trochodendron aralioides
Source: MapMan bin assignment (PLAZA 5.0)

Genes assigned to this bin (3):
- TAR626G1760
- TAR627G1056
- TAR629G1605

MapMan bin: Phytohormone action > signalling peptides > CRP (cysteine-rich-peptide) category > RALF/RALFL-peptide activity > receptor CrRLK1L chaperone (LLG)
Identifier: 11.10.2.4.3
Parent bin: Phytohormone action > signalling peptides > CRP (cysteine-rich-peptide) category > RALF/RALFL-peptide activity
